LPS lipid A biosynthesis in Chryseobacterium shigense

Class: Bacterial outer membrane biogenesis. Proteins placed by automatic annotation (unreviewed entries).

Member: UDP-3-O-(3-hydroxymyristoyl)glucosamine N-acyltransferase (EC 2.3.1.191). Genes: lpxD (SAMN05421639_101552, A0A1N7HXQ1), lpxD (SAMN05421639_104100, A0A1N7IKD9), lpxD (HNP36_001975, A0A841NFW2)
  a UDP-3-O-[(3R)-3-hydroxyacyl]-alpha-D-glucosamine + a (3R)-hydroxyacyl-[ACP] = a UDP-2-N,3-O-bis[(3R)-3-hydroxyacyl]-alpha-D-glucosamine + holo-[ACP] + H(+) [RHEA:53836]
